# DNA damage response > DNA damage sensing and signalling > DNA damage checkpoint activation > ATR-ATRIP DNA damage sensor complex > kinase component ATR

Organism: Arabidopsis thaliana
Source: MapMan bin assignment (PLAZA 5.0)

Genes assigned to this bin (1):
- ATR (Ataxia telangiectasia-mutated and RAD3-like protein)

Identifier: 14.1.3.1.1
Parent bin: DNA damage response > DNA damage sensing and signalling > DNA damage checkpoint activation > ATR-ATRIP DNA damage sensor complex
